L-phenylalanine biosynthesis in Streptosporangium subroseum

Class: Amino-acid biosynthesis. Proteins placed by automatic annotation (unreviewed entries).

Sub-pathway: phenylpyruvate from prephenate
Step 1 of 1: prephenate dehydratase (EC 4.2.1.51). Genes: pheA (SAMN05216276_109810, A0A239P9T4)
  prephenate + H(+) = 3-phenylpyruvate + CO2 + H2O [RHEA:21648]
